Organism: Streptomyces sparsogenes DSM 40356. Proteins placed by automatic annotation (unreviewed entries).

Member: anhydro-N-acetylmuramic acid kinase (EC 2.7.1.170). Genes: anmK (SPAR_32236, A0A1R1SAB6)
  1,6-anhydro-N-acetyl-beta-muramate + ATP + H2O = N-acetyl-D-muramate 6-phosphate + ADP + H(+) [RHEA:24952]

Pathway: 1,6-anhydro-N-acetylmuramate degradation (amino-sugar metabolism) in Streptomyces sparsogenes DSM 40356.
